Butirosin and neomycin biosynthesis in Candida albicans (strain SC5314 / ATCC MYA-2876)
Subsystem of Path2Models BMID000000142047, a genome-scale metabolic model of Candida albicans (strain SC5314 / ATCC MYA-2876). It holds 1 reaction and 8 genes.
The model assigns no subsystems; reactions are grouped by the KEGG pathway of their KEGG reaction, so a group may be only a fragment of its pathway. Arrows are two-way because the pipeline did not curate directions.

1. ATP:D-glucose 6-phosphotransferase, EC 2.7.1.1, 2.7.1.2
   H(+) + beta-D-glucose 6-phosphate(2-) + ADP <-> ATP + D-glucopyranose  (intracellular)
   Genes: CaO19_13 or CaO19_1408 or CaO19_2154 or CaO19_542 or CaO19_734 or CaO19_7686 or CaO19_8176 or CaO19_8353
   KEGG R00299

Genes: CaO19_13, CaO19_1408, CaO19_2154, CaO19_542, CaO19_734, CaO19_7686, CaO19_8176, CaO19_8353